Cobalamin (Cbl, vitamin B12) transport and metabolism

Organism: Sus scrofa
Source: Reactome R-SSC-196741

Inferred computationally, by protein orthology, from the curated human pathway; names of forms and residue numbers follow that pathway's proteins.

References, PMID: 22547309, 19832808, 33797888, 10448521, 20185591, 21114891

Part of: Metabolism of water-soluble vitamins and cofactors
Contains the pathways:
- Uptake of dietary cobalamins into enterocytes
- Cobalamin (Cbl) metabolism
- Transport of RCbl within the body

Genes (sub-pathways included) (15): ABCC1, ABCD4, CBLIF, CTRA, LMBRD1, MMAA, MMAB, MMACHC, MMADHC, MMUT, MTR, MTRR, PRSS2, TCN1, TCN2